# Chromatin organisation > post-translational histone modification > PRC1 bifunctional histone ubiquitination and methylation reader complex > core components > LHP1-regulatory component ELP1

Organism: Sequoiadendron giganteum
Source: MapMan bin assignment (PLAZA 5.0)

Genes assigned to this bin (1):
- SEGI_19386

Identifier: 12.3.6.1.5
Parent bin: Chromatin organisation > post-translational histone modification > PRC1 bifunctional histone ubiquitination and methylation reader complex > core components
